Pyridoxal 5'-phosphate salvage in Glacieibacterium arshaanense

Class: Cofactor metabolism. Proteins placed by automatic annotation (unreviewed entries).

Sub-pathway: pyridoxal 5'-phosphate from pyridoxine 5'-phosphate
Step 1 of 1: pyridoxal 5'-phosphate synthase (EC 1.4.3.5). Genes: pdxH (EUV02_11685, A0A4Y9EPJ5)
  pyridoxine 5'-phosphate + O2 = pyridoxal 5'-phosphate + H2O2 [RHEA:15149]
  pyridoxamine 5'-phosphate + O2 + H2O = pyridoxal 5'-phosphate + H2O2 + NH4(+) [RHEA:15817]
